DNA replication in Corticimicrobacter populi

Class: Genetic information processing. Proteins placed by automatic annotation (unreviewed entries).

Member: ribonucleoside-diphosphate reductase (EC 1.17.4.1). Genes: DD235_05460 (A0A2V1JY30), DD235_07585 (A0A2V1K129), nrdF (DD235_05455, A0A2V1K370)
  a 2'-deoxyribonucleoside 5'-diphosphate + [thioredoxin]-disulfide + H2O = a ribonucleoside 5'-diphosphate + [thioredoxin]-dithiol [RHEA:23252]
Other members. Genes: DD235_07580 (A0A2V1K3L0)
